Organism: Methanobrevibacter filiformis. Proteins placed by automatic annotation (unreviewed entries).

Other members. Genes: MBFIL_13200 (A0A166A9P8), ndhI_7 (MBFIL_12910, A0A166AF71), ndhI_6 (MBFIL_11850, A0A166AMA3), lutA_2 (MBFIL_13190, A0A166C6V5)

Pathway: coenzyme M-coenzyme B heterodisulfide reduction (cofactor metabolism) in Methanobrevibacter filiformis.
